MapMan bin: Vesicle trafficking > post-Golgi trafficking > clathrin coated vesicle (CCV) machinery > AP-4 vacuole cargo adaptor complex > large subunit beta (AP4B)
Species: Brachypodium distachyon
Database: MapMan bin assignment (PLAZA 5.0)
Identifier: 22.3.1.5.2
Parent bin: Vesicle trafficking > post-Golgi trafficking > clathrin coated vesicle (CCV) machinery > AP-4 vacuole cargo adaptor complex

Genes assigned to this bin (1):
- LOC100825405 (beta-adaptin-like protein A)
